MapMan bin: RNA processing > organelle machinery > pre-mRNA splicing > plastidial RNA splicing > group-II intron splicing
Species: Actinidia chinensis
Database: MapMan bin assignment (PLAZA 5.0)
Identifier: 16.11.4.1.1
Parent bin: RNA processing > organelle machinery > pre-mRNA splicing > plastidial RNA splicing
Child terms with annotated genes: RNA processing > organelle machinery > pre-mRNA splicing > plastidial RNA splicing > group-II intron splicing > cPTH splicing factor (1); RNA processing > organelle machinery > pre-mRNA splicing > plastidial RNA splicing > group-II intron splicing > splicing factor (WSL4) (1); RNA processing > organelle machinery > pre-mRNA splicing > plastidial RNA splicing > group-II intron splicing > ribonuclease (RNC1) (1); RNA processing > organelle machinery > pre-mRNA splicing > plastidial RNA splicing > group-II intron splicing > RNA helicase (ISE2) (4); RNA processing > organelle machinery > pre-mRNA splicing > plastidial RNA splicing > group-II intron splicing > basal splicing factor (WTF1) (1); RNA processing > organelle machinery > pre-mRNA splicing > plastidial RNA splicing > group-II intron splicing > basal splicing factor (RH3) (2); RNA processing > organelle machinery > pre-mRNA splicing > plastidial RNA splicing > group-II intron splicing > splicing factor (mTERF4) (2); RNA processing > organelle machinery > pre-mRNA splicing > plastidial RNA splicing > group-II intron splicing > splicing factor (THA8) (1); RNA processing > organelle machinery > pre-mRNA splicing > plastidial RNA splicing > group-II intron splicing > splicing factor (CRS1) (1); RNA processing > organelle machinery > pre-mRNA splicing > plastidial RNA splicing > group-II intron splicing > CRS2-CAF splicing factor complexes (2)

RNA processing > organelle machinery > pre-mRNA splicing > plastidial RNA splicing > group-II intron splicing > cPTH splicing factor (1):
Actinidia18938

RNA processing > organelle machinery > pre-mRNA splicing > plastidial RNA splicing > group-II intron splicing > splicing factor (WSL4) (1):
Actinidia19612

RNA processing > organelle machinery > pre-mRNA splicing > plastidial RNA splicing > group-II intron splicing > ribonuclease (RNC1) (1):
- Actinidia36442

RNA processing > organelle machinery > pre-mRNA splicing > plastidial RNA splicing > group-II intron splicing > RNA helicase (ISE2) (4):
- Actinidia14986
- Actinidia24656
- Actinidia24657
- Actinidia33521

RNA processing > organelle machinery > pre-mRNA splicing > plastidial RNA splicing > group-II intron splicing > basal splicing factor (WTF1) (1):
Actinidia20226

RNA processing > organelle machinery > pre-mRNA splicing > plastidial RNA splicing > group-II intron splicing > basal splicing factor (RH3) (2):
- Actinidia22841
- Actinidia17725

RNA processing > organelle machinery > pre-mRNA splicing > plastidial RNA splicing > group-II intron splicing > splicing factor (mTERF4) (2):
Actinidia30908, Actinidia05749

RNA processing > organelle machinery > pre-mRNA splicing > plastidial RNA splicing > group-II intron splicing > splicing factor (THA8) (1):
- Actinidia22372

RNA processing > organelle machinery > pre-mRNA splicing > plastidial RNA splicing > group-II intron splicing > splicing factor (CRS1) (1):
- Actinidia15895

RNA processing > organelle machinery > pre-mRNA splicing > plastidial RNA splicing > group-II intron splicing > CRS2-CAF splicing factor complexes (2):
Actinidia08152, Actinidia20411
